# Vesicle trafficking > post-Golgi trafficking > vesicle tethering > TRAPP-III-complex-specific components > component TRAPPC11

Organism: Dioscorea dumetorum
Source: MapMan bin assignment (PLAZA 5.0)

Genes assigned to this bin (1):
- DDU888G0065

Identifier: 22.3.4.7.2
Parent bin: Vesicle trafficking > post-Golgi trafficking > vesicle tethering > TRAPP-III-complex-specific components
